# Selenocompound metabolism - Manihot esculenta (cassava)
KEGG pathway mesc00450
Organism: Manihot esculenta (cassava) (Eukaryotes > Plants > Eudicots > Spurge family)
Genes are placed on KEGG's reference pathway by orthology. The organism may not use every step.
Class: Metabolism > Metabolism of other amino acids

[Reactions]
L-Selenocysteine => L-Alanine + Hydrogen selenide. L-Selenocysteine + Reduced acceptor <=> Hydrogen selenide + L-Alanine + Acceptor (R03599, EC 4.4.1.16). Catalysed by cysteine desulfurase / selenocysteine lyase: 110609548.
Selenate => Adenylyl selenate. ATP + Selenate <=> Diphosphate + Adenylyl selenate (R04929, EC 2.7.7.4). Catalysed by 3'-phosphoadenosine 5'-phosphosulfate synthase: 110601752, 110614444, 110606664.
L-Selenocysteine => L-Selenocystathionine. O-Phosphorylhomoserine + L-Selenocysteine <=> L-Selenocystathionine + Orthophosphate (R04944, EC 2.5.1.48). Catalysed by cystathionine gamma-synthase: 110630068, 110609102.
L-Selenocystathionine => Selenohomocysteine. L-Selenocystathionine + H2O <=> Selenohomocysteine + Ammonia + Pyruvate (R04941, EC 4.4.1.13). Catalysed by cysteine-S-conjugate beta-lyase: 110600032, 110622596.
Selenohomocysteine => L-Selenomethionine. Selenohomocysteine + 5-Methyltetrahydropteroyltri-L-glutamate <=> L-Selenomethionine + Tetrahydropteroyltri-L-glutamate (R09365, EC 2.1.1.14). Catalysed by 5-methyltetrahydropteroyltriglutamate--homocysteine methyltransferase: 110622578, 110620791, 110613447.
L-Selenomethionine => Methaneselenol. L-Selenomethionine + H2O <=> Methaneselenol + Ammonia + 2-Oxobutanoate (R04770, EC 4.4.1.11). Catalysed by methionine-gamma-lyase: 110607553, 110608299.
L-Selenomethionine <=> Se-Methylselenomethionine. S-Adenosyl-L-methionine + L-Selenomethionine <=> S-Adenosyl-L-homocysteine + Se-Methylselenomethionine (R04772, EC 2.1.1.12). Catalysed by methionine S-methyltransferase: 110619702, 110624929.
L-Selenomethionine => Selenomethionyl-tRNA(Met). ATP + L-Selenomethionine + tRNA(Met) <=> AMP + Diphosphate + Selenomethionyl-tRNA(Met) (R04773, EC 6.1.1.10). Catalysed by methionyl-tRNA synthetase: 110629933, 110624449, 110601635.
L-Selenocysteine => L-Selenocystathionine. O-Succinyl-L-homoserine + L-Selenocysteine <=> L-Selenocystathionine + Succinate (R04946, EC 2.5.1.48). Catalysed by cystathionine gamma-synthase: 110630068, 110609102.
Selenite => Hydrogen selenide. Hydrogen selenide + 3 NADP+ + 3 H2O <=> Selenite + 3 NADPH + 5 H+ (R03596, EC 1.8.1.9). Catalysed by thioredoxin reductase (NADPH): 110621282, 110623439, 110610874.
Methylselenic acid => Methaneselenol. 2 NADPH + 2 H+ + Methylselenic acid <=> 2 NADP+ + 2 H2O + Methaneselenol (R09372, EC 1.8.1.9). Catalysed by thioredoxin reductase (NADPH): 110621282, 110623439, 110610874.
